MapMan bin: Cell wall organisation > cell wall proteins > hydroxyproline-rich glycoprotein activities > arabinogalactan-protein activities > Fasciclin-type arabinogalactan protein (FLA)
Species: Salvia bowleyana
Database: MapMan bin assignment (PLAZA 5.0)
Identifier: 21.4.1.1.3
Parent bin: Cell wall organisation > cell wall proteins > hydroxyproline-rich glycoprotein activities > arabinogalactan-protein activities

Genes assigned to this bin (16):
- SalBow1G6051
- SalBow2G2620
- SalBow2G2732
- SalBow3G2904
- SalBow3G3361
- SalBow3G3379
- SalBow5G0409
- SalBow5G1327
- SalBow5G1512
- SalBow5G4003
- SalBow5G4108
- SalBow5G4739
- SalBow5G4764
- SalBow6G4219
- SalBow7G0021
- SalBow7G2656
